A KEGG organism pathway
Organism: Serpula lacrymans (Eukaryotes > Fungi > Basidiomycetes > Agaricomycetes)
Genes are placed on KEGG's reference pathway by orthology. The organism may not use every step.
Only part of this genome's gene assignments is listed here.

Reaction sequence 1 (genes listed for only part of it):
Step 1: Formaldehyde => Glycerone. Reaction R01440.
Step 2: Glycerone => Glycerone phosphate. ATP + Glycerone <=> ADP + Glycerone phosphate (R01011, EC 2.7.1.29). Catalysed by triose/dihydroxyacetone kinase / FAD-AMP lyase (cyclizing): SERLADRAFT_357185.
Step 3: Glycerone phosphate <=> D-Fructose 1,6-bisphosphate. D-Fructose 1,6-bisphosphate <=> Glycerone phosphate + D-Glyceraldehyde 3-phosphate (R01068, EC 4.1.2.13). Catalysed by fructose-bisphosphate aldolase, class I: SERLADRAFT_439223; fructose-bisphosphate aldolase, class II: SERLADRAFT_381350, SERLADRAFT_454436, SERLADRAFT_459706.
Step 4: D-Fructose 1,6-bisphosphate => D-Fructose 6-phosphate. D-Fructose 1,6-bisphosphate + H2O <=> D-Fructose 6-phosphate + Orthophosphate (R00762, EC 3.1.3.11). Catalysed by fructose-1,6-bisphosphatase I: SERLADRAFT_480646.

Reaction sequence 2 (genes listed for only part of it):
Step 1: 3-Phospho-D-glycerate => 3-Phosphonooxypyruvate. 3-Phospho-D-glycerate + NAD+ <=> 3-Phosphonooxypyruvate + NADH + H+ (R01513, EC 1.1.1.95). Catalysed by D-3-phosphoglycerate dehydrogenase / 2-oxoglutarate reductase: SERLADRAFT_434474.
Step 2: 3-Phosphonooxypyruvate => O-Phospho-L-serine. O-Phospho-L-serine + 2-Oxoglutarate <=> 3-Phosphonooxypyruvate + L-Glutamate (R04173, EC 2.6.1.52). Catalysed by phosphoserine aminotransferase: SERLADRAFT_475287.
Step 3: O-Phospho-L-serine => L-Serine. Reaction R00582.

Further reactions:
Glycine => L-Serine. 5,10-Methylenetetrahydrofolate + Glycine + H2O <=> Tetrahydrofolate + L-Serine (R00945, EC 2.1.2.1). Catalysed by glycine hydroxymethyltransferase: SERLADRAFT_456710.
L-Serine => Hydroxypyruvate. L-Serine + Glyoxylate <=> Hydroxypyruvate + Glycine (R00588, EC 2.6.1.45). Catalysed by alanine-glyoxylate transaminase / serine-glyoxylate transaminase / serine-pyruvate transaminase: SERLADRAFT_394828.
2-Phospho-D-glycerate <=> Phosphoenolpyruvate. 2-Phospho-D-glycerate <=> Phosphoenolpyruvate + H2O (R00658, EC 4.2.1.11). Catalysed by enolase 1/2/3: eno2 (SERLADRAFT_480063).
Acetate <=> Acetyl phosphate. ATP + Acetate <=> ADP + Acetyl phosphate (R00315, EC 2.7.2.1). Catalysed by acetate kinase: SERLADRAFT_468508.
Acetate <=> Acetyl-CoA. ATP + Acetate + CoA <=> AMP + Diphosphate + Acetyl-CoA (R00235, EC 6.2.1.1). Catalysed by acetyl-CoA synthetase: SERLADRAFT_364214.
D-Fructose 6-phosphate => D-Fructose 1,6-bisphosphate. ATP + D-Fructose 6-phosphate <=> ADP + D-Fructose 1,6-bisphosphate (R00756, EC 2.7.1.11). Catalysed by 6-phosphofructokinase 1: SERLADRAFT_361445.
L-Serine => 5,10-Methylenetetrahydromethanopterin. L-Serine + 5,6,7,8-Tetrahydromethanopterin <=> 5,10-Methylenetetrahydromethanopterin + Glycine + H2O (R09099, EC 2.1.2.1). Catalysed by glycine hydroxymethyltransferase: SERLADRAFT_456710.
2-Phospho-D-glycerate <=> 3-Phospho-D-glycerate (R01518, EC 5.4.2.12). Catalysed by 2,3-bisphosphoglycerate-independent phosphoglycerate mutase: SERLADRAFT_374653.
Formate => CO2. Formate + NAD+ <=> H+ + CO2 + NADH (R00519, EC 1.17.1.9). Catalysed by formate dehydrogenase: SERLADRAFT_375202, SERLADRAFT_465586.
S-(Hydroxymethyl)glutathione => S-Formylglutathione. S-(Hydroxymethyl)glutathione + NAD+ <=> S-Formylglutathione + NADH + H+ (R06983, EC 1.1.1.284). Catalysed by S-(hydroxymethyl)glutathione dehydrogenase / alcohol dehydrogenase: SERLADRAFT_354673.
S-Formylglutathione => Formate. S-Formylglutathione + H2O <=> Formate + Glutathione (R00527, EC 3.1.2.12). Catalysed by S-formylglutathione hydrolase: SERLADRAFT_454554.
Methanol => Formaldehyde. Methanol + Oxygen <=> Formaldehyde + Hydrogen peroxide (R00608, EC 1.1.3.13). Catalysed by alcohol oxidase: SERLADRAFT_361508, SERLADRAFT_471949, SERLADRAFT_491423, SERLADRAFT_491425, SERLADRAFT_491427.

This pathway is Methane metabolism - Serpula lacrymans.
KEGG pathway sla00680
Class: Metabolism > Energy metabolism

Methane is metabolized principally by methanotrophs and methanogens in the global carbon cycle. Methanotrophs consume methane as the only source of carbon, while methanogens produce methane as a metabolic byproduct. Methylotrophs, which are microorganisms that can obtain energy for growth by oxidizing one-carbon compounds, such as methanol and methane, are situated between methanotrophs and methanogens. Methanogens can obtain energy for growth by converting a limited number of substrates to methane under anaerobic conditions. Three types of methanogenic pathways are known: CO2 to methane, methanol to methane, and acetate to methane. Methanogens use 2-mercaptoethanesulfonate (CoM; coenzyme M) as the terminal methyl carrier in methanogenesis and have four enzymes for CoM biosynthesis. Coenzyme B-Coenzyme M heterodisulfide reductase (Hdr), requiring for the final reaction steps of methanogenic pathway, is divided into two types: cytoplasmic HdrABC in most methanogens and membrane-bound HdrED in Methanosarcina species. In methanotrophs and methyltrophs methane is oxidized to form formaldehyde, which is at the diverging point for further oxidation to CO2 for energy source and assimilation for biosynthesis. There are three pathways that convert formaldehyde to C2 or C3 compounds: serine pathway, ribulose monophosphate pathway, and xylulose monophosphate pathway. The first two pathways are found in prokaryotes and the third is found in yeast. As a special case of methylotrophs, various amines can be used as carbon sources in trimethylamine metabolism.
